Clusters of the STRING functional association network
Organism: Vibrio alginolyticus

Mixed, incl. Oxidoreduction-driven active transmembrane transporter activity, and Heme O metabolic process: petA, petB, ANP63677.1, ANP63791.1, ANP64446.1, ANP64518.1, ANP64981.1, acpP_2, ANP66077.1, ANP66761.1, cyoE, ANP67348.1, cyoC, cyoB, ANP67351.1, cyoE-2, ANP67447.1, ANP67448.1, ANP67449.1, ANP67451.1, ANP67452.1, ANP67453.1, ANP67454.1, ANP67831.1
Oxidoreductase activity, acting on a heme group of donors, and Heme O metabolic process: cyoE, ANP67348.1, cyoC, cyoB, ANP67351.1, cyoE-2, ANP67447.1, ANP67448.1, ANP67449.1, ANP67451.1, ANP67452.1, ANP67453.1, ANP67454.1
Cytochrome bo3 ubiquinol oxidase activity: cyoE, ANP67348.1, ANP67351.1, ANP67451.1, ANP67453.1
Respiratory chain complex IV assembly, and Heme O metabolic process: cyoE-2, ANP67447.1, ANP67448.1, ANP67449.1, ANP67452.1
Mixed, incl. Ubiquinol-cytochrome-c reductase activity, and Acyl carrier activity: petA, petB, ANP63677.1, ANP63791.1, ANP64446.1, ANP64518.1, ANP64981.1, acpP_2, ANP66761.1, ANP67831.1
Ubiquinol-cytochrome-c reductase activity, and Peptidase M16, zinc-binding site: petA, petB, ANP63677.1, ANP63791.1, ANP67831.1
Mixed, incl. Cytochrome c-like domain, and Elp3/MiaA/NifB-like, radical SAM core domain: ppk2, ANP64783.1, ANP64784.1, ANP64785.1, ANP64786.1, ANP64787.1, ccoP2, ANP64789.1, ccoO, ANP64791.1, ANP64792.1, ANP64793.1, ANP65050.1, ANP65136.1, ANP65396.1, ANP65804.1, ANP65850.1, ANP66180.1, ANP66250.1, ANP66308.1, ANP66753.1, ANP66964.1, ANP67264.1, ANP67548.1, ANP67621.1, ompW
Mixed, incl. Cytochrome c-like domain, and Elp3/MiaA/NifB-like, radical SAM core domain: ppk2, ANP64783.1, ANP64784.1, ANP64785.1, ANP64786.1, ANP64787.1, ccoP2, ANP64789.1, ccoO, ANP64791.1, ANP64792.1, ANP64793.1, ANP65050.1, ANP65136.1, ANP66180.1, ANP66753.1, ANP66964.1, ANP67548.1, ompW
Mixed, incl. Respiratory chain, and 4Fe-4S binding domain: ANP64784.1, ANP64785.1, ANP64786.1, ANP64787.1, ccoP2, ANP64789.1, ccoO, ANP64791.1, ANP64792.1, ANP66180.1
Respiratory chain, and 4Fe-4S binding domain: ccoP2, ANP64789.1, ccoO, ANP64791.1, ANP66180.1
Mixed, incl. Elp3/MiaA/NifB-like, radical SAM core domain, and Polyphosphate kinase activity: ppk2, ANP65050.1, ANP65136.1, ANP66753.1, ANP66964.1, ANP67548.1, ompW
RNA polymerase, and Transcription termination: rpoA, rpoD, pnp, nusA, rpoH, rho, rpoZ, nusG, rpoB, rpoC
Mixed, incl. Cytochrome C oxidase, cbb3-type, subunit III , and RDD family: ANP65396.1, ANP65804.1, ANP65850.1, ANP66250.1, ANP66308.1, ANP67264.1, ANP67621.1
Mixed, incl. Amino-acid transport, and SCO1/SenC: BAU10_01505, ANP67794.1, ANP67795.1, ANP67796.1, ANP67797.1, sstT
RNA polymerase, and Transcription termination: rpoA, nusA, nusG, rpoB, rpoC
Mixed, incl. Glutathione metabolism, and Oxidoreductase activity, acting on a sulfur group of donors: ANP63496.1, msrA, ANP63654.1, ANP63764.1, cutC, tsaA_1, oxyR, pepB_1, pepD, fur, ANP64037.1, ANP64471.1, pepN, ANP65159.1, ANP65160.1, grxD, msrB, gcvR, ANP65389.1, bolA, rlmG, ANP65470.1, ppiA, ANP65472.1, gshA, gshB, pepA, zur, ANP65953.1, dsbD, trxA_2, ANP66143.1, ANP66272.1, msrB-2, msrA-2, ANP66769.1, ANP66788.1, katG, trxC, ANP67330.1, ANP67375.1, ribN, ANP67465.1, ANP67597.1, ANP67598.1, bdbD, ahpC, ANP67861.1
Mixed, incl. Glutathione metabolism, and Thioredoxin domain: ANP63496.1, msrA, ANP63654.1, ANP63764.1, cutC, tsaA_1, oxyR, pepB_1, pepD, fur, ANP64037.1, ANP64471.1, pepN, ANP65159.1, ANP65160.1, msrB, gcvR, ANP65389.1, gshA, gshB, pepA, zur, ANP65953.1, dsbD, trxA_2, ANP66143.1, ANP66272.1, msrB-2, msrA-2, ANP66769.1, ANP66788.1, katG, trxC, ANP67330.1, ANP67375.1, ANP67597.1, ANP67598.1, bdbD, ahpC, ANP67861.1
Glutathione metabolism, and Thioredoxin domain: msrA, ANP63654.1, ANP63764.1, pepB_1, pepD, ANP64471.1, pepN, ANP65159.1, ANP65160.1, msrB, gcvR, ANP65389.1, gshA, gshB, pepA, ANP65953.1, dsbD, trxA_2, ANP66143.1, ANP66272.1, msrB-2, msrA-2, ANP66769.1, ANP66788.1, katG, trxC, ANP67330.1, ANP67597.1, ANP67598.1, bdbD, ahpC, ANP67861.1
Oxidoreductase activity, acting on a sulfur group of donors, and Hydrogen peroxide: msrA, ANP63764.1, ANP64471.1, ANP65159.1, ANP65160.1, msrB, dsbD, trxA_2, msrB-2, msrA-2, katG, trxC, ANP67598.1, bdbD, ahpC, ANP67861.1
Hydrogen peroxide, and Pyridine nucleotide-disulphide oxidoreductase, class-II, active site: ANP64471.1, trxA_2, katG, ANP67598.1, ahpC, ANP67861.1
Peptide methionine sulfoxide reductase, and DsbD gamma: msrA, ANP65159.1, ANP65160.1, msrB, msrB-2, msrA-2
Glutathione metabolism: ANP63654.1, pepB_1, pepD, pepN, gshA, gshB, pepA, ANP65953.1, ANP66143.1, ANP66272.1, ANP66769.1, ANP66788.1, ANP67330.1, ANP67597.1
Glutathione biosynthesis, and Cytosol aminopeptidase family, catalytic domain: pepB_1, pepN, gshA, gshB, pepA
Peroxiredoxin-5-like, and Arachidonic acid metabolism: ANP65953.1, ANP66272.1, ANP66769.1, ANP66788.1, ANP67597.1
Ferric-uptake regulator, and Protein of unknown function DUF4442: ANP63496.1, fur, ANP64037.1, zur, ANP67375.1
Mixed, incl. Glutaredoxin, and BolA protein: grxD, bolA, rlmG, ANP65470.1, ppiA, ANP65472.1, ribN, ANP67465.1
Mixed, incl. MerR-type HTH domain, and Transition metal ion transmembrane transporter activity: ANP63973.1, copA, feoA, ANP64059.1, ANP64060.1, zntA, budC, azoR_2, ANP65887.1, fieF, ANP66159.1, ANP66766.1, ANP66946.1, cueR, ANP67495.1, ANP67496.1, ANP67497.1, ANP67498.1, ANP67499.1, ANP67516.1, ANP67517.1, ANP67689.1, zntR
Mixed, incl. Copper ion binding, and Heavy-metal-associated, conserved site: ANP63973.1, copA, zntA, budC, azoR_2, ANP66159.1, ANP66766.1, cueR, ANP67495.1, ANP67496.1, ANP67497.1, ANP67498.1, ANP67499.1, ANP67689.1
Cupredoxin, and AcrB/AcrD/AcrF family: ANP66159.1, ANP67496.1, ANP67497.1, ANP67498.1, ANP67499.1
Mixed, incl. Protein homotetramerization, and Heavy-metal-associated, conserved site: zntA, budC, azoR_2, ANP66766.1, cueR
Ferrous iron transmembrane transporter activity, and Transcriptional repressor, C-terminal: feoA, ANP64059.1, ANP64060.1, ANP65887.1, fieF
Mixed, incl. DNA primase activity, and DNA-directed DNA polymerase activity: ANP63632.1, ANP63633.1, ANP63634.1, ANP63635.1, ANP63636.1
Mixed, incl. Transcription elongation factor, GreA/GreB, C-term, and mRNA binding: ANP63644.1, yhbY, ANP66226.1, ANP66227.1, ANP66346.1, greB, ANP66768.1, ANP67158.1, ANP67159.1, ANP67161.1, ANP67162.1, ANP67246.1
Transcription elongation factor GreA/GreB family, and RNA capping: ANP63644.1, yhbY, ANP66346.1, greB, ANP67246.1
Mixed, incl. Phosphate ion transport, and Ppx/GppA phosphatase: ANP63655.1, pitA, ANP66418.1, ANP63657.1, ANP63796.1, ANP63797.1, ppk, ANP63799.1, ANP63800.1, pstB, ANP63802.1, ANP64479.1, ANP65289.1, gppA, ANP66562.1, ANP66563.1, ANP67044.1, ANP67390.1, pstS1_2, pstB-2, pstA_2, pstC, pstS1_1
Phosphate ion transport, and Ppx/GppA phosphatase: ANP63796.1, ANP63797.1, ppk, ANP63799.1, ANP63800.1, pstB, ANP63802.1, ANP64479.1, ANP65289.1, gppA, ANP66562.1, ANP66563.1, ANP67044.1, pstS1_2, pstB-2, pstA_2, pstC, pstS1_1
Phosphate ion transport: ANP63796.1, ANP63799.1, ANP63800.1, pstB, ANP63802.1, pstS1_2, pstB-2, pstA_2, pstC, pstS1_1
Phosphate binding protein, and Inorganic phosphate transmembrane transporter activity: ANP63796.1, ANP63799.1, ANP63800.1, pstB, pstS1_2
Mixed, incl. Cell-cell adhesion, and Nucleoside-triphosphate diphosphatase activity: ANP64479.1, ANP65289.1, ANP66562.1, ANP66563.1, ANP67044.1
Mixed, incl. tRNA wobble position uridine thiolation, and DsrE/DsrF-like family: ANP63809.1, ANP66433.1, ANP64147.1, tusE, ANP65271.1, ANP65390.1, ANP65391.1, ANP65392.1, ANP65393.1, rapA, dsrH, tusC, tusD, ANP65977.1, fkpA, ANP65979.1, slyX, tusA, ANP66235.1, ANP67211.1, ANP67212.1, bigR_2
